# C5-Branched dibasic acid metabolism - Halobacillus litoralis
KEGG pathway hli00660
Organism: Halobacillus litoralis (Prokaryotes > Bacteria > Bacilli > Halobacillus)
The steps and any description are KEGG's general ones. This genome's genes are matched to them by orthology.
Class: Metabolism > Carbohydrate metabolism

## Isoleucine biosynthesis, pyruvate => 2-oxobutanoate (module M00535, partly present)
Step 1: Pyruvate => (R)-2-Methylmalate. Reaction R07399. No gene is listed for this step.
Step 2: (R)-2-Methylmalate <=> 2-Methylmaleate. (R)-2-Methylmalate <=> 2-Methylmaleate + H2O (R03896, EC 4.2.1.35). Catalysed by 3-isopropylmalate/(R)-2-methylmalate dehydratase large subunit: leuC (HLI_04595); 3-isopropylmalate/(R)-2-methylmalate dehydratase small subunit: leuD (HLI_04590).
Step 3: 2-Methylmaleate <=> D-erythro-3-Methylmalate. 2-Methylmaleate + H2O <=> D-erythro-3-Methylmalate (R03898, EC 4.2.1.35). Catalysed by 3-isopropylmalate/(R)-2-methylmalate dehydratase large subunit: leuC; 3-isopropylmalate/(R)-2-methylmalate dehydratase small subunit: leuD.
Step 4: D-erythro-3-Methylmalate <=> 2-Oxobutanoate. 2-Oxobutanoate + CO2 + NADH + H+ <=> D-erythro-3-Methylmalate + NAD+ (R00994, EC 1.1.1.85). Catalysed by 3-isopropylmalate dehydrogenase: leuB (HLI_04600).

## Further reactions
  Pyruvate => (S)-2-Acetolactate. (S)-2-Acetolactate + CO2 <=> 2 Pyruvate (R00226, EC 2.2.1.6). Catalysed by acetolactate synthase I/II/III large subunit: ilvB (HLI_04620), HLI_08090, HLI_10285, HLI_20175; acetolactate synthase I/III small subunit: ilvN (HLI_04615).
  Itaconate <=> Itaconyl-CoA. ATP + Itaconate + CoA <=> ADP + Orthophosphate + Itaconyl-CoA (R02404, EC 6.2.1.5). Catalysed by succinyl-CoA synthetase alpha subunit: HLI_01745; succinyl-CoA synthetase beta subunit: HLI_01750.
